A KEGG organism pathway
Organism: Pseudomonas palleroniana (Prokaryotes > Bacteria > other Gammaproteobacteria > Pseudomonas)
Projected from a reference pathway through KEGG orthologs, so not all of it need apply to this organism.

[Reaction sequence 1]
Step 1: Catechol => cis,cis-Muconate. Catechol + Oxygen <=> cis,cis-Muconate (R00817, EC 1.13.11.1). Catalysed by catechol 1,2-dioxygenase: catA (LDL65_06480).
Step 2: cis,cis-Muconate <=> (S)-5-Oxo-2,5-dihydrofuran-2-acetate (R06989, EC 5.5.1.1). Catalysed by muconate cycloisomerase: LDL65_06490.
Step 3: (S)-5-Oxo-2,5-dihydrofuran-2-acetate <=> 2-Oxo-2,3-dihydrofuran-5-acetate (R06990, EC 5.3.3.4). Catalysed by muconolactone D-isomerase: catC (LDL65_06485).
Step 4: 2-Oxo-2,3-dihydrofuran-5-acetate => 3-Oxoadipate. 2-Oxo-2,3-dihydrofuran-5-acetate + H2O <=> 3-Oxoadipate (R02991, EC 3.1.1.24). Catalysed by 3-oxoadipate enol-lactonase: LDL65_02840, pcaD (LDL65_17985).

[Further reactions]
Cyclohexane-1-carboxylate => trans-4-Hydroxycyclohexanecarboxylate. Cyclohexane-1-carboxylate + 2 Reduced ferredoxin + Oxygen + 2 H+ <=> trans-4-Hydroxycyclohexanecarboxylate + 2 Oxidized ferredoxin + H2O (R13327, EC 1.14.15.40). Catalysed by ferredoxin, 2Fe-2S: fdx (LDL65_05875).
3-Oxoadipyl-CoA => Succinyl-CoA + Acetyl-CoA. Succinyl-CoA + Acetyl-CoA <=> CoA + 3-Oxoadipyl-CoA (R00829, EC 2.3.1.16, 2.3.1.174). Catalysed by acetyl-CoA acyltransferase: LDL65_01775, fadA (LDL65_19085); 3-oxoadipyl-CoA thiolase: pcaF (LDL65_17960).
3,4-Dihydroxybenzoate => 3-Carboxy-cis,cis-muconate. 3,4-Dihydroxybenzoate + Oxygen <=> 3-Carboxy-cis,cis-muconate (R01631, EC 1.13.11.3). Catalysed by protocatechuate 3,4-dioxygenase, alpha subunit: pcaG (LDL65_17970); protocatechuate 3,4-dioxygenase, beta subunit: pcaH (LDL65_17965).
3-Carboxy-cis,cis-muconate => 2-Carboxy-2,5-dihydro-5-oxofuran-2-acetate. 2-Carboxy-2,5-dihydro-5-oxofuran-2-acetate <=> 3-Carboxy-cis,cis-muconate (R03307, EC 5.5.1.2). Catalysed by 3-carboxy-cis,cis-muconate cycloisomerase: LDL65_17980.
2-Carboxy-2,5-dihydro-5-oxofuran-2-acetate <=> 2-Oxo-2,3-dihydrofuran-5-acetate. 2-Carboxy-2,5-dihydro-5-oxofuran-2-acetate <=> 2-Oxo-2,3-dihydrofuran-5-acetate + CO2 (R03470, EC 4.1.1.44). Catalysed by 4-carboxymuconolactone decarboxylase: LDL65_15600, pcaC (LDL65_17990), LDL65_28400.
4-Hydroxybenzoate <=> 3,4-Dihydroxybenzoate. 4-Hydroxybenzoate + Oxygen + NADPH + H+ <=> 3,4-Dihydroxybenzoate + NADP+ + H2O (R01298, EC 1.14.13.2). Catalysed by p-hydroxybenzoate 3-monooxygenase: pobA (LDL65_18870).
4-Hydroxybenzoyl-CoA => 4-Hydroxybenzoate. 4-Hydroxybenzoyl-CoA + H2O <=> 4-Hydroxybenzoate + CoA (R01301, EC 3.1.2.23). Catalysed by 4-hydroxybenzoyl-CoA thioesterase: ybgC (LDL65_05130).
3-Hydroxypimeloyl-CoA => 3-Oxopimeloyl-CoA. 3-Hydroxypimeloyl-CoA + NAD+ <=> 3-Oxopimeloyl-CoA + NADH + H+ (R05305, EC 1.1.1.35). Catalysed by 3-hydroxyacyl-CoA dehydrogenase / enoyl-CoA hydratase / 3-hydroxybutyryl-CoA epimerase: LDL65_03545; 3-hydroxyacyl-CoA dehydrogenase / enoyl-CoA hydratase / 3-hydroxybutyryl-CoA epimerase / enoyl-CoA isomerase: fadB (LDL65_19080).
3-Oxopimeloyl-CoA => Glutaryl-CoA. 3-Oxopimeloyl-CoA + CoA <=> Glutaryl-CoA + Acetyl-CoA (R05586, EC 2.3.1.16). Catalysed by acetyl-CoA acyltransferase: LDL65_01775, fadA.
Glutaryl-CoA => Crotonoyl-CoA. Glutaryl-CoA + Electron-transferring flavoprotein <=> Crotonoyl-CoA + Reduced electron-transferring flavoprotein + CO2 (R02488, EC 1.3.8.6). Catalysed by glutaryl-CoA dehydrogenase: LDL65_11705.
Crotonoyl-CoA => (S)-3-Hydroxybutanoyl-CoA. (S)-3-Hydroxybutanoyl-CoA <=> Crotonoyl-CoA + H2O (R03026, EC 4.2.1.17). Catalysed by enoyl-CoA hydratase: LDL65_25750; 3-hydroxyacyl-CoA dehydrogenase / enoyl-CoA hydratase / 3-hydroxybutyryl-CoA epimerase: LDL65_03545; 3-hydroxyacyl-CoA dehydrogenase / enoyl-CoA hydratase / 3-hydroxybutyryl-CoA epimerase / enoyl-CoA isomerase: fadB.
Acetoacetyl-CoA => Acetyl-CoA. 2 Acetyl-CoA <=> CoA + Acetoacetyl-CoA (R00238, EC 2.3.1.16, 2.3.1.9). Catalysed by acetyl-CoA C-acetyltransferase: LDL65_03550, LDL65_14495, LDL65_21115, LDL65_22135, LDL65_25760, LDL65_26885; acetyl-CoA acyltransferase: LDL65_01775, fadA.

Name of this pathway: Benzoate degradation - Pseudomonas palleroniana
KEGG pathway ppae00362
Class: Metabolism > Xenobiotics biodegradation and metabolism

[Modules complete in this genome]
Catechol ortho-cleavage, catechol => 3-oxoadipate (M00568)
